Cell cycle organisation > germline development > embryogenesis
Helianthus annuus, MapMan bin assignment (PLAZA 5.0)

Identifier: 13.7.4
Parent bin: Cell cycle organisation > germline development
Child terms with annotated genes: Cell cycle organisation > germline development > embryogenesis > regulatory factor (GEX1) (4); Cell cycle organisation > germline development > embryogenesis > regulatory factor (GEX3) (1); Cell cycle organisation > germline development > embryogenesis > E3 ubiquitin protein ligase (RHF) (4)

Cell cycle organisation > germline development > embryogenesis > regulatory factor (GEX1) (4):
HanXRQChr03g0092531, HanXRQChr03g0092541, HanXRQChr09g0261651, HanXRQChr13g0424601

Cell cycle organisation > germline development > embryogenesis > regulatory factor (GEX3) (1):
- HanXRQChr14g0452391

Cell cycle organisation > germline development > embryogenesis > E3 ubiquitin protein ligase (RHF) (4):
HanXRQChr02g0052881, HanXRQChr05g0137061, HanXRQChr12g0359781, HanXRQChr13g0398701
